One subsystem of EMBL GEMs Tindallia californiensis APO, a genome-scale metabolic model of Tindallia californiensis APO: 7 reactions and 1 gene.
The model file names no subsystems; reactions are grouped by the subsystem or pathway that their identifiers have in BiGG, VMH, KEGG or MetaCyc, so a group may be only a fragment of its pathway.

reaction | equation | compartment | EC | gene rule | PMID
4 hydroxyphenylacetate 3 monooxygenase nadh | H+ + NADH + O2 + 4-Hydroxyphenylacetate => H2O + NAD+ + 3-4-Dihydroxyphenylacetate | cytosol | 1.14.14.9 | - | -
3 4 dihydroxyphenylacetate 2 3 dioxygenase | O2 + 3-4-Dihydroxyphenylacetate => H+ + 2-Hydroxy-5-carboxymethylmuconate-Semialdehyde | cytosol | 1.13.11.15 | - | -
4 carboxy 2 hydroxymuconate 6 semialdehyde dehydrogenase | H2O + NAD+ + 2-Hydroxy-5-carboxymethylmuconate-Semialdehyde => 2 H+ + NADH + 5-Carboxymethyl-2-hydroxymuconate | cytosol | 1.2.1.60 | - | -
5 carboxymethyl 2 hydroxymuconate delta isomerase | 5-Carboxymethyl-2-hydroxymuconate => 5-Carboxy-2-oxohept-3-enedioate | cytosol | 5.3.3.10 | - | -
5 carboxy 2 oxohept 3 enedioate decarboxylation | H+ + 5-Carboxy-2-oxohept-3-enedioate => CO2 + 2-Hydroxyhepta-2-4-dienedioate | cytosol | - | WP_093310845.1 | -
2hh24dd hydratase | H2O + 2-Hydroxyhepta-2-4-dienedioate => 4-Hydroxy-2-ketopimelate | cytosol | - | - | -
4h2kpi Lyase | 4-Hydroxy-2-ketopimelate => Pyruvate + Succinic semialdehyde | cytosol | 4.1.2.52 | - | -

Subsystem: 4 hydroxyphenylacetate catabolism